Phenylalanine, tyrosine and tryptophan biosynthesis - Leuconostoc lactis
KEGG pathway llf00400
Organism: Leuconostoc lactis (Prokaryotes > Bacteria > Bacilli > Leuconostoc)
Projected from a reference pathway through KEGG orthologs, so not all of it need apply to this organism.
Class: Metabolism > Amino acid metabolism

## Tryptophan biosynthesis, chorismate => tryptophan (module M00023, complete in this genome)
(1) Chorismate => Anthranilate. Chorismate + Ammonia <=> Anthranilate + Pyruvate + H2O (R00985, EC 4.1.3.27). Catalysed by anthranilate synthase component I: BCR17_07625; anthranilate synthase component II: BCR17_07630. Alternatively: Chorismate + L-Glutamine <=> Anthranilate + Pyruvate + L-Glutamate (R00986, EC 4.1.3.27). Catalysed by anthranilate synthase component I: BCR17_07625; anthranilate synthase component II: BCR17_07630.
(2) Anthranilate <=> N-(5-Phospho-D-ribosyl)anthranilate. N-(5-Phospho-D-ribosyl)anthranilate + Diphosphate <=> Anthranilate + 5-Phospho-alpha-D-ribose 1-diphosphate (R01073, EC 2.4.2.18). Catalysed by anthranilate phosphoribosyltransferase: BCR17_07605.
(3) N-(5-Phospho-D-ribosyl)anthranilate <=> 1-(2-Carboxyphenylamino)-1-deoxy-D-ribulose 5-phosphate (R03509, EC 5.3.1.24). Catalysed by phosphoribosylanthranilate isomerase: BCR17_07615.
(4) 1-(2-Carboxyphenylamino)-1-deoxy-D-ribulose 5-phosphate <=> Indoleglycerol phosphate. 1-(2-Carboxyphenylamino)-1-deoxy-D-ribulose 5-phosphate <=> Indoleglycerol phosphate + CO2 + H2O (R03508, EC 4.1.1.48). Catalysed by indole-3-glycerol phosphate synthase: BCR17_07610.
(5) Indoleglycerol phosphate <=> L-Tryptophan. L-Serine + Indoleglycerol phosphate <=> L-Tryptophan + D-Glyceraldehyde 3-phosphate + H2O (R02722, EC 4.2.1.20). Catalysed by tryptophan synthase alpha chain: BCR17_07620; tryptophan synthase beta chain: BCR17_07600.

## Shikimate pathway, phosphoenolpyruvate + erythrose-4P => chorismate (module M00022, partly present)
(1) Phosphoenolpyruvate + D-Erythrose 4-phosphate => 2-Dehydro-3-deoxy-D-arabino-heptonate 7-phosphate. Phosphoenolpyruvate + D-Erythrose 4-phosphate + H2O <=> 2-Dehydro-3-deoxy-D-arabino-heptonate 7-phosphate + Orthophosphate (R01826, EC 2.5.1.54). Catalysed by 3-deoxy-7-phosphoheptulonate synthase: BCR17_00595.
(2) 2-Dehydro-3-deoxy-D-arabino-heptonate 7-phosphate => 3-Dehydroquinate. 2-Dehydro-3-deoxy-D-arabino-heptonate 7-phosphate <=> 3-Dehydroquinate + Orthophosphate (R03083, EC 4.2.3.4). Catalysed by 3-dehydroquinate synthase: BCR17_00590.
(3) 3-Dehydroquinate <=> 3-Dehydroshikimate. 3-Dehydroquinate <=> 3-Dehydroshikimate + H2O (R03084, EC 4.2.1.10). Catalysed by 3-dehydroquinate dehydratase I: BCR17_00560.
(4) 3-Dehydroshikimate <=> Shikimate. Reaction R02413. No gene is listed for this step.
(5) Shikimate => Shikimate 3-phosphate. ATP + Shikimate <=> ADP + Shikimate 3-phosphate (R02412, EC 2.7.1.71). Catalysed by shikimate kinase: BCR17_00570.
(6) Shikimate 3-phosphate <=> 5-O-(1-Carboxyvinyl)-3-phosphoshikimate. Phosphoenolpyruvate + Shikimate 3-phosphate <=> Orthophosphate + 5-O-(1-Carboxyvinyl)-3-phosphoshikimate (R03460, EC 2.5.1.19). Catalysed by 3-phosphoshikimate 1-carboxyvinyltransferase: BCR17_00580.
(7) 5-O-(1-Carboxyvinyl)-3-phosphoshikimate => Chorismate. Reaction R01714. No gene is listed for this step.

## Further reactions
  Phenylpyruvate <=> L-Phenylalanine. L-Phenylalanine + 2-Oxoglutarate <=> Phenylpyruvate + L-Glutamate (R00694, EC 2.6.1.9). Catalysed by histidinol-phosphate aminotransferase: BCR17_06185.
  Prephenate <=> 3-(4-Hydroxyphenyl)pyruvate. Prephenate + NAD+ <=> 3-(4-Hydroxyphenyl)pyruvate + CO2 + NADH + H+ (R01728, EC 1.3.1.12). Catalysed by prephenate dehydrogenase: BCR17_00575.
  3-(4-Hydroxyphenyl)pyruvate <=> L-Tyrosine. L-Tyrosine + 2-Oxoglutarate <=> 3-(4-Hydroxyphenyl)pyruvate + L-Glutamate (R00734, EC 2.6.1.9). Catalysed by histidinol-phosphate aminotransferase: BCR17_06185.
  Indoleglycerol phosphate <=> Indole. Indoleglycerol phosphate <=> Indole + D-Glyceraldehyde 3-phosphate (R02340, EC 4.2.1.20). Catalysed by tryptophan synthase alpha chain: BCR17_07620; tryptophan synthase beta chain: BCR17_07600.
  Indole => L-Tryptophan. L-Serine + Indole <=> L-Tryptophan + H2O (R00674, EC 4.2.1.20). Catalysed by tryptophan synthase alpha chain: BCR17_07620; tryptophan synthase beta chain: BCR17_07600.

## Modules complete in this genome
  Tryptophan biosynthesis, chorismate => tryptophan (M00023)
